L-serine biosynthesis in Kitasatospora acidiphila

Class: Amino-acid biosynthesis. Proteins placed by automatic annotation (unreviewed entries).

Sub-pathway: L-serine from 3-phospho-D-glycerate
Step 1 of 3: phosphoglycerate dehydrogenase (EC 1.1.1.95); 2-oxoglutarate reductase (EC 1.1.1.399). Genes: E6W39_15345 (A0A540WEG4)
  (2R)-3-phosphoglycerate + NAD(+) = 3-phosphooxypyruvate + NADH + H(+) [RHEA:12641]
  (R)-2-hydroxyglutarate + NAD(+) = 2-oxoglutarate + NADH + H(+) [RHEA:49612]
Step 2 of 3: phosphoserine transaminase (EC 2.6.1.52). Genes: serC (E6W39_18370, A0A540W4D2)
  O-phospho-L-serine + 2-oxoglutarate = 3-phosphooxypyruvate + L-glutamate [RHEA:14329]
  4-(phosphooxy)-L-threonine + 2-oxoglutarate = (R)-3-hydroxy-2-oxo-4-phosphooxybutanoate + L-glutamate [RHEA:16573]
Step 3 of 3: phosphoserine phosphatase (EC 3.1.3.3). Genes: serB (E6W39_12510, A0A540W1M2)
  O-phospho-D-serine + H2O = D-serine + phosphate [RHEA:24873]
  O-phospho-L-serine + H2O = L-serine + phosphate [RHEA:21208]
